A KEGG organism pathway
Organism: Serratia surfactantfaciens (Prokaryotes > Bacteria > Enterobacteria > Serratia)
Derived from the reference map by orthology, which does not show that the pathway is active here.
Only part of this genome's gene assignments is listed here.

Reaction sequence 1 (genes listed for only part of it)
(1) L-Aspartate => 4-Phospho-L-aspartate. ATP + L-Aspartate <=> ADP + 4-Phospho-L-aspartate (R00480, EC 2.7.2.4). Catalysed by aspartate kinase: ATE40_018790.
(2) 4-Phospho-L-aspartate => L-Aspartate 4-semialdehyde. Reaction R02291.
(3) L-Aspartate 4-semialdehyde => (2S,4S)-4-Hydroxy-2,3,4,5-tetrahydrodipicolinate. L-Aspartate 4-semialdehyde + Pyruvate <=> (2S,4S)-4-Hydroxy-2,3,4,5-tetrahydrodipicolinate + H2O (R10147, EC 4.3.3.7). Catalysed by 4-hydroxy-tetrahydrodipicolinate synthase: ATE40_007985.
(4) (2S,4S)-4-Hydroxy-2,3,4,5-tetrahydrodipicolinate => 2,3,4,5-Tetrahydrodipicolinate. Reaction R04198 or R04199.
(5) 2,3,4,5-Tetrahydrodipicolinate => N-Succinyl-2-L-amino-6-oxoheptanedioate. Reaction R04365.
(6) N-Succinyl-2-L-amino-6-oxoheptanedioate <=> N-Succinyl-LL-2,6-diaminoheptanedioate. N-Succinyl-LL-2,6-diaminoheptanedioate + 2-Oxoglutarate <=> N-Succinyl-2-L-amino-6-oxoheptanedioate + L-Glutamate (R04475, EC 2.6.1.17). Catalysed by acetylornithine/N-succinyldiaminopimelate aminotransferase: ATE40_019275.
(7) N-Succinyl-LL-2,6-diaminoheptanedioate => LL-2,6-Diaminoheptanedioate. N-Succinyl-LL-2,6-diaminoheptanedioate + H2O <=> Succinate + LL-2,6-Diaminoheptanedioate (R02734, EC 3.5.1.18). Catalysed by succinyl-diaminopimelate desuccinylase: ATE40_014705.
(8) LL-2,6-Diaminoheptanedioate <=> meso-2,6-Diaminoheptanedioate (R02735, EC 5.1.1.7). Catalysed by diaminopimelate epimerase: ATE40_003675, ATE40_021655.
(9) meso-2,6-Diaminoheptanedioate => L-Lysine. meso-2,6-Diaminoheptanedioate <=> L-Lysine + CO2 (R00451, EC 4.1.1.20). Catalysed by diaminopimelate decarboxylase: ATE40_016490.

The pathway described above: Lysine biosynthesis - Serratia surfactantfaciens
KEGG pathway ssur00300
Class: Metabolism > Amino acid metabolism

Modules complete in this genome
Lysine biosynthesis, succinyl-DAP pathway, aspartate => lysine (M00016)
